Pyridoxal 5'-phosphate salvage in Flavobacterium columnare ATCC 49512

Class: Cofactor metabolism. Proteins placed by automatic annotation (unreviewed entries).

Sub-pathway: pyridoxal 5'-phosphate from pyridoxine 5'-phosphate
Step 1 of 1: pyridoxal 5'-phosphate synthase (EC 1.4.3.5). Genes: pdxH (FCOL_00375, G8X7B6)
  pyridoxine 5'-phosphate + O2 = pyridoxal 5'-phosphate + H2O2 [RHEA:15149]
  pyridoxamine 5'-phosphate + O2 + H2O = pyridoxal 5'-phosphate + H2O2 + NH4(+) [RHEA:15817]
